MapMan bin: Chromatin organisation > post-translational histone modification > histone arginine methylation > TDRD3-TOP3B methyl-arginine reader complex
Species: Oryza brachyantha
Database: MapMan bin assignment (PLAZA 5.0)
Identifier: 12.3.4.3
Parent bin: Chromatin organisation > post-translational histone modification > histone arginine methylation
Child terms with annotated genes: Chromatin organisation > post-translational histone modification > histone arginine methylation > TDRD3-TOP3B methyl-arginine reader complex > reader component TDRD3 (1); Chromatin organisation > post-translational histone modification > histone arginine methylation > TDRD3-TOP3B methyl-arginine reader complex > topoisomerase component TOP3b (1)

Chromatin organisation > post-translational histone modification > histone arginine methylation > TDRD3-TOP3B methyl-arginine reader complex > reader component TDRD3 (1):
LOC102711579

Chromatin organisation > post-translational histone modification > histone arginine methylation > TDRD3-TOP3B methyl-arginine reader complex > topoisomerase component TOP3b (1):
LOC102712662
